IGKV6-21: predicted functional interactions
Reactome functional interaction network. Organism: Homo sapiens.

IGKV6-21 has a predicted functional interaction (classifier score) with CD79A (0.92), FCRL5 (0.96), IGHA1 (0.96), IGHA2 (0.96), IGHG1 (0.95), IGHG2 (0.99), IGHG3 (0.93), IGHG4 (0.91), IGHJ1 (0.91), IGHM (0.93), IGHV1-18 (1.00), IGHV1-2 (0.97), IGHV1-24 (0.97), IGHV1-3 (0.92), IGHV1-45 (0.92), IGHV1-46 (0.99), IGHV1-58 (0.94), IGHV1-69 (0.92), IGHV1-69D (0.97), IGHV2-26 (0.98), IGHV2-5 (0.99), IGHV2-70 (0.96), IGHV3-11 (0.99), IGHV3-13 (0.95), IGHV3-15 (0.98), IGHV3-20 (0.96), IGHV3-21 (1.00), IGHV3-23 (1.00), IGHV3-30 (0.99), IGHV3-33 (0.99), IGHV3-43 (0.97), IGHV3-48 (0.99), IGHV3-49 (0.99), IGHV3-53 (0.98), IGHV3-64 (0.93), IGHV3-66 (0.97), IGHV3-7 (0.98), IGHV3-72 (0.98), IGHV3-73 (0.96), IGHV3-74 (0.98), IGHV4-28 (0.98), IGHV4-31 (0.97), IGHV4-34 (0.99), IGHV4-39 (0.99), IGHV4-4 (0.94), IGHV4-59 (1.00), IGHV4-61 (0.99), IGHV5-51 (0.99), IGHV6-1 (0.96), IGKC (0.98), IGKV1-12 (0.98), IGKV1-13 (0.90), IGKV1-16 (0.99), IGKV1-17 (0.98), IGKV1-27 (0.99), IGKV1-33 (0.99), IGKV1-39 (0.99), IGKV1-5 (1.00), IGKV1-6 (0.99), IGKV1-8 (0.99), IGKV1-9 (0.98), IGKV1D-12 (0.98), IGKV1D-16 (0.96), IGKV1D-17 (0.91), IGKV1D-33 (0.95), IGKV1D-39 (0.97), IGKV1D-43 (0.91), IGKV1D-8 (0.96), IGKV2-24 (0.98), IGKV2-28 (0.98), IGKV2-30 (0.98), IGKV2D-28 (0.92), IGKV2D-29 (0.93), IGKV2D-40 (0.93), IGKV3-11 (1.00), IGKV3-15 (1.00), IGKV3-20 (0.98), IGKV3D-11 (0.99), IGKV3D-15 (0.99), IGKV3D-20 (0.99), IGKV3D-7 (0.88), IGKV4-1 (0.99), IGKV5-2 (0.95), IGKV6D-21 (0.94), IGLC1 (0.89), IGLC2 (0.97), IGLC3 (0.98), IGLC6 (0.95), IGLC7 (0.89), IGLV1-36 (0.97), IGLV1-40 (1.00), IGLV1-44 (0.99), IGLV1-47 (0.99), IGLV1-51 (1.00), IGLV10-54 (0.89), IGLV2-11 (0.99), IGLV2-14 (1.00), IGLV2-18 (0.97), IGLV2-23 (0.99), IGLV2-8 (0.98), IGLV3-1 (1.00), IGLV3-10 (0.93), IGLV3-12 (0.94), IGLV3-16 (0.94), IGLV3-19 (0.99), IGLV3-21 (0.99), IGLV3-25 (0.98), IGLV3-27 (0.95), IGLV3-9 (0.96), IGLV4-69 (0.98), IGLV5-45 (0.95), IGLV6-57 (0.98), IGLV7-43 (0.98), IGLV7-46 (0.96), IGLV8-61 (0.90), IGLV9-49 (0.93), JCHAIN (0.92).